EMBL GEMs Marinobacter mobilis CGMCC 1 7059: Glyoxylate and dicarboxylate metabolism
Organism: Marinobacter mobilis CGMCC 1 7059
3 reactions and 5 genes.
The model file names no subsystems; reactions are grouped by the subsystem or pathway that their identifiers have in BiGG, VMH, KEGG or MetaCyc, so a group may be only a fragment of its pathway.

1. Glycolate oxidase, EC 1.1.3.15
   Glycolate + O2 → Glyoxylate + Hydrogen peroxide  (cytosol)
   Genes: WP_091811190.1 and WP_091811191.1 and WP_091811192.1

2. Glyoxylate oxidase
   Glyoxylate + H2O + NAD+ → 2 H+ + NADH + Oxalate  (cytosol)
   Genes: WP_091812458.1

3. Glycine oxidase, EC 1.4.3.19, 1.4.3.3
   Glycine + H2O + O2 → Glyoxylate + Hydrogen peroxide + Ammonium  (cytosol)
   Genes: WP_091811252.1

Genes: WP_091812458.1, WP_091811190.1, WP_091811191.1, WP_091811192.1, WP_091811252.1